LCE1D: predicted functional interactions
Reactome functional interaction network. Organism: Homo sapiens.

LCE1D has a predicted functional interaction (classifier score) with LCE1E (0.90).